D-ribose degradation in Succinivibrio dextrinosolvens

Class: Carbohydrate metabolism. Proteins placed by automatic annotation (unreviewed entries).

Sub-pathway: D-ribose 5-phosphate from beta-D-ribopyranose
Step 1 of 2: D-ribose pyranase (EC 5.4.99.62). Genes: rbsD (SAMN04487865_100275, A0A662Z6D2)
  beta-D-ribopyranose = beta-D-ribofuranose [RHEA:25432]
Step 2 of 2: ribokinase (EC 2.7.1.15). Genes: rbsK (SAMN04487865_100274, A0A662Z883), rbsK (SAMN04487865_11017, A0A662ZF22)
  D-ribose + ATP = D-ribose 5-phosphate + ADP + H(+) [RHEA:13697]
